One subsystem of YL32 (AGStecher/OMM12-Resource), a genome-scale metabolic model of Enterocloster clostridioformis: 3 reactions and 3 genes.

1. 1-Deoxy-D-xylulose-5-phosphate pyruvate-lyase (carboxylating), EC 2.2.1.7, 4.1.3.37
   H+ + Pyruvate + Glyceraldehyde3-phosphate → CO2 + 1-deoxy-D-xylulose5-phosphate  (cytosol)
   Genes: QQQ99435_1

2. RXN-9787, EC 2.8.1.7
   L-Cysteine + a [ThiI sulfur-carrier protein]-L-cysteine → L-Alanine + a ThiI persulfide  (cytosol)
   Genes: QQR01802_1 or QQR02421_1

3. RXN-9788, EC 2.8.1.7
   2 Reducedferredoxin + a ThiI persulfide + Adenylated-ThiS-Proteins → AMP + 2 Oxidizedferredoxin + a [ThiI sulfur-carrier protein]-L-cysteine + C-terminal Gly-NH-CH(2)-C(O)SH residue  (cytosol)
   Genes: QQR01802_1 or QQR02421_1

Genes: QQQ99435_1, QQR01802_1, QQR02421_1

Subsystem: thiazole component of thiamine diphosphate biosynthesis I